Organism: Chryseobacterium soldanellicola. Proteins placed by automatic annotation (unreviewed entries).

Sub-pathway: (S)-3-hydroxy-3-methylglutaryl-CoA from (R)-mevalonate
Step 1 of 1: hydroxymethylglutaryl-CoA reductase (EC 1.1.1.88). Genes: SAMN05421664_2596 (A0A1H1DRC7)
  (R)-mevalonate + 2 NAD(+) + CoA = (3S)-3-hydroxy-3-methylglutaryl-CoA + 2 NADH + 2 H(+) [RHEA:14833]

Pathway: (R)-mevalonate degradation (metabolic intermediate metabolism) in Chryseobacterium soldanellicola.
